Monobactam biosynthesis - Sphingomonas panacisoli
KEGG pathway spai00261
Organism: Sphingomonas panacisoli (Prokaryotes > Bacteria > Alphaproteobacteria > Sphingomonas)
The steps and any description are KEGG's general ones. This genome's genes are matched to them by orthology.
Class: Metabolism > Biosynthesis of other secondary metabolites

Monobactams are beta-lactam antibiotics containing a monocyclic beta-lactam nucleus, which is structurally different from penicillin and cephalosporin core structures with another fused ring. This diagram shows biosynthesis of nocardicin A, a naturally occurring monobactam, via the pentapeptide formed by condensation of L-4-hydroxyphenylglycine (L-pHPG), L-arginine and L-serine. Other naturally occurring monobactams are also shown but the biosynthetic pathway is not yet fully characterized. Sulfazecin and other 3-aminomonobactamic acid derivatives are derived from serine or threonine, and tabtoxinine-beta-lactam is a phytotoxin. Aztreonam, a synthetic monobactam originally isolated as SQ 26,180 from Chromobacterium violaceum, is the first clinically used monobactam.

## Reactions
* L-Aspartate => 4-Phospho-L-aspartate. ATP + L-Aspartate <=> ADP + 4-Phospho-L-aspartate (R00480, EC 2.7.2.4). Catalysed by aspartate kinase: FPZ24_00580.
* Sulfate => Adenylyl sulfate. ATP + Sulfate <=> Diphosphate + Adenylyl sulfate (R00529, EC 2.7.7.4). Catalysed by bifunctional enzyme CysN/CysC: cysN (FPZ24_09185); sulfate adenylyltransferase subunit 2: cysD (FPZ24_09180).
* Pyruvate + L-Aspartate 4-semialdehyde => (2S,4S)-4-Hydroxy-2,3,4,5-tetrahydrodipicolinate. L-Aspartate 4-semialdehyde + Pyruvate <=> (2S,4S)-4-Hydroxy-2,3,4,5-tetrahydrodipicolinate + H2O (R10147, EC 4.3.3.7). Catalysed by 4-hydroxy-tetrahydrodipicolinate synthase: FPZ24_08350.
* (2S,4S)-4-Hydroxy-2,3,4,5-tetrahydrodipicolinate => 2,3,4,5-Tetrahydrodipicolinate. 2,3,4,5-Tetrahydrodipicolinate + NAD+ + H2O <=> (2S,4S)-4-Hydroxy-2,3,4,5-tetrahydrodipicolinate + NADH + H+ (R04198, EC 1.17.1.8). Catalysed by 4-hydroxy-tetrahydrodipicolinate reductase: FPZ24_15060.
* (2S,4S)-4-Hydroxy-2,3,4,5-tetrahydrodipicolinate => 2,3,4,5-Tetrahydrodipicolinate. 2,3,4,5-Tetrahydrodipicolinate + NADP+ + H2O <=> (2S,4S)-4-Hydroxy-2,3,4,5-tetrahydrodipicolinate + NADPH + H+ (R04199, EC 1.17.1.8). Catalysed by 4-hydroxy-tetrahydrodipicolinate reductase: FPZ24_15060.

## Other genes on the map
* FPZ24_07500: aspartate-semialdehyde dehydrogenase [K00133; EC 1.2.1.11]

## Compounds on the reference map, across all species
S-Adenosyl-L-methionine; Pyruvate; L-Aspartate; Sulfate; L-Arginine; L-Serine; L-Tyrosine; L-Threonine; Adenylyl sulfate; L-Aspartate 4-semialdehyde; Isonocardicin A; 3-(4-Hydroxyphenyl)pyruvate; Nocardicin E; Nocardicin A; 4-Phospho-L-aspartate; (S)-4-Hydroxymandelate; 4-Hydroxyphenylglyoxylate; 2,3,4,5-Tetrahydrodipicolinate; N-Acetyl-L-2-amino-6-oxopimelate; L-4-Hydroxyphenylglycine; SQ 26180; Nocardicin C; Isonocardicin C; Nocardicin G; (2S,4S)-4-Hydroxy-2,3,4,5-tetrahydrodipicolinate; C20911; C20912; C20913; C20914; C20915; C20916; Tabtoxin; Tabtoxinine-beta-lactam; Isotabtoxin; Tabtoxinine-delta-lactam; N1-Acetyl-tabtoxinine-beta-lactam; Sulfazecin; MM 42842; 3alpha-Hydroxy-3-aminoacylmonobactamic acid

## Related pathways
* Alanine, aspartate and glutamate metabolism; Glycine, serine and threonine metabolism; Lysine biosynthesis; Phenylalanine, tyrosine and tryptophan biosynthesis
